AGORA2 Bacteroides uniformis ERR1204038: Glycerophospholipid metabolism
Organism: Bacteroides uniformis ERR1204038
125 reactions and 18 genes.

1. 1-tetradecanoyl-sn-glycerol 3-phosphate O-acyltransferase (n-C12:0) (AGPAT120), EC 2.3.1.51
   1-acyl-sn-glycerol 3-phosphate(2-) + Dodecanoyl-ACP (n-C12:0ACP) → acyl carrier protein + 1,2-didodecanoyl-sn-glycerol 3-phosphate  (cytosol)
   Genes: ERR1204038.contigs.RAST.CDS.1242

2. 2-methylbutanoyl-CoA[acyl-carrier-protein] transferase (2MBCOATA), EC 2.3.1.180
   2-methylbutanoyl-CoA(4-) + acyl carrier protein ⇌ 2-methylbutanoyl-ACP,2-methylbutyryl-ACP + CoA  (cytosol)
   Genes: ERR1204038.contigs.RAST.CDS.3120

3. 14-methyl-hexa-decanoyl-ACP[acyl-carrier-protein] transferase (AIHPDCOATA), EC 2.3.1.180
   14-methyl-hexa-decanoyl-ACP + CoA ⇌ acyl carrier protein + fa12coa,Anteiso-C17:0 CoA Anteisoheptadecanoyl-CoA  (cytosol)
   Genes: ERR1204038.contigs.RAST.CDS.3120

4. 12-methyl-tetra-decanoyl-ACP[acyl-carrier-protein] transferase (AIPDCOATA), EC 2.3.1.180
   12-methyl-tetra-decanoyl-ACP + CoA ⇌ acyl carrier protein + fa4coa,Anteiso-C15:0 CoA Anteisopentadecanoyl-CoA  (cytosol)
   Genes: ERR1204038.contigs.RAST.CDS.3120

5. 2-methylpropionyl-CoA[acyl-carrier-protein] transferase (IBCOATA), EC 2.3.1.180
   acyl carrier protein + isobutyryl-CoA(4-) ⇌ 2-methylpropionyl-ACP,isobutyryl-ACP + CoA  (cytosol)
   Genes: ERR1204038.contigs.RAST.CDS.3120

6. 14-methyl-pentadecanoyl-ACP[acyl-carrier-protein] transferase (IHDCOATA), EC 2.3.1.180
   14-methyl-pentadecanoyl-ACP + CoA ⇌ acyl carrier protein + fa6coa,Iso-C16:0 CoA Isohexadecanoyl-CoA  (cytosol)
   Genes: ERR1204038.contigs.RAST.CDS.3120

7. 15-methyl-hexa-decanoyl-ACP[acyl-carrier-protein] transferase (IHPDCOATA), EC 2.3.1.180
   15-methyl-hexa-decanoyl-ACP + CoA ⇌ acyl carrier protein + fa11coa, Iso-C17:0 CoA Isoheptadecanoyl-CoA  (cytosol)
   Genes: ERR1204038.contigs.RAST.CDS.3120

8. 13-methyl-tetra-decanoyl-ACP[acyl-carrier-protein] transferase (IPDCOATA), EC 2.3.1.180
   13-methyl-tetra-decanoyl-ACP + CoA ⇌ acyl carrier protein + fa3coa,Iso-C15:0 CoA Isopentadecanoyl-CoA  (cytosol)
   Genes: ERR1204038.contigs.RAST.CDS.3120

9. 12-methyl-tridecanoyl-ACP[acyl-carrier-protein] transferase (ITDCOATA), EC 2.3.1.180
   12-methyl-tridecanoyl-ACP + CoA ⇌ acyl carrier protein + fa1coa,Iso-C14:0 CoA Isotetradecanoyl-CoA  (cytosol)
   Genes: ERR1204038.contigs.RAST.CDS.3120

10. 3-methylbutanoyl-CoA[acyl-carrier-protein] transferase (IVCOATA), EC 2.3.1.180
   acyl carrier protein + Isovaleryl-CoA ⇌ 3-methylbutanoyl-ACP,isovaleryl-ACP + CoA  (cytosol)
   Genes: ERR1204038.contigs.RAST.CDS.3120

11. hexadecanoyl-ACP[acyl-carrier-protein] transferase (PMTCOATA), EC 2.3.1.180
   CoA + Palmitoyl-ACP (n-C16:0ACP) ⇌ acyl carrier protein + Palmitoyl-CoA (n-C16:0CoA)  (cytosol)
   Genes: ERR1204038.contigs.RAST.CDS.3120

12. stearyl-ACP[acyl-carrier-protein] transferase (STCOATA), EC 2.3.1.180
   CoA + Octadecanoyl-ACP (n-C18:0ACP) ⇌ acyl carrier protein + Stearoyl-CoA (n-C18:0CoA)  (cytosol)
   Genes: ERR1204038.contigs.RAST.CDS.3120

13. tetradecanoyl-ACP[acyl-carrier-protein] transferase (TDCOATA), EC 2.3.1.180
   CoA + Myristoyl-ACP (n-C14:0ACP) ⇌ acyl carrier protein + Tetradecanoyl-CoA (n-C14:0CoA)  (cytosol)
   Genes: ERR1204038.contigs.RAST.CDS.3120

14. myristoyl-1-acylglycerol-3-phosphate O-acyltransferase (ACOAAGPAT140), EC 2.3.1.51
   1-tetradecanoyl-sn-glycerol 3-phosphate + Tetradecanoyl-CoA (n-C14:0CoA) → CoA + 1,2-ditetradecanoyl-sn-glycerol 3-phosphate  (cytosol)
   Genes: ERR1204038.contigs.RAST.CDS.1242

15. CDP-diacylglycerol synthetase (n-C14:0) (DASYN140), EC 2.7.7.41
   CTP + H+ + 1,2-ditetradecanoyl-sn-glycerol 3-phosphate → CDP-1,2-ditetradecanoylglycerol + Diphosphate  (cytosol)
   Genes: ERR1204038.contigs.RAST.CDS.2926

16. Phosphatidylglycerol synthase (n-C14:0) (PGSA140), EC 2.7.8.5
   CDP-1,2-ditetradecanoylglycerol + Glycerol 3-phosphate → CMP + H+ + Phosphatidylglycerophosphate (ditetradecanoyl, n-C14:0)  (cytosol)
   Genes: ERR1204038.contigs.RAST.CDS.1216

17. phosphatidylglycerol phosphate phosphatase (n-C14:0) (PGPP140), EC 3.1.3.27
   H2O + Phosphatidylglycerophosphate (ditetradecanoyl, n-C14:0) → Phosphatidylglycerol (ditetradecanoyl, n-C14:0) + phosphate  (cytosol)
   Genes: ERR1204038.contigs.RAST.CDS.1214

18. myristoyl-cardiolipin synthase (CLPNS140), EC 2.7.8.-
   2 Phosphatidylglycerol (ditetradecanoyl, n-C14:0) ⇌ cardiolipin (tetratetradecanoyl, n-C14:0) + Glycerol  (cytosol)
   Genes: ERR1204038.contigs.RAST.CDS.2906 or ERR1204038.contigs.RAST.CDS.2556

19. palmitoyl-cardiolipin synthase (CLPNS160), EC 2.7.8.-
   2 Phosphatidylglycerol (dihexadecanoyl, n-C16:0) ⇌ cardiolipin (tetrahexadecanoyl, n-C16:0) + Glycerol  (cytosol)
   Genes: ERR1204038.contigs.RAST.CDS.2556 or ERR1204038.contigs.RAST.CDS.2906

20. stearoyl-cardiolipin synthase (CLPNS180), EC 2.7.8.-
   2 Phosphatidylglycerol (dioctadecanoyl, n-C18:0) ⇌ cardiolipin (tetraoctadecanoyl, n-C18:0) + Glycerol  (cytosol)
   Genes: ERR1204038.contigs.RAST.CDS.2556 or ERR1204038.contigs.RAST.CDS.2906

21. anteisopentadecanoyl-cardiolipin synthase (CLPNSAI15), EC 2.7.8.-
   2 Phosphatidylglycerol (12-methyl-tetradecanoyl, anteiso-C15) ⇌ cardiolipin (12-methyl-tetradecanoyl, anteiso-C15) + Glycerol  (cytosol)
   Genes: ERR1204038.contigs.RAST.CDS.2556 or ERR1204038.contigs.RAST.CDS.2906

22. anteisoheptadecanoyl-cardiolipin synthase (CLPNSAI17), EC 2.7.8.-
   2 Phosphatidylglycerol (14-methyl-hexadecanoyl, anteiso-C17) ⇌ cardiolipin (14-methyl-hexadecanoyl, anteiso-C17) + Glycerol  (cytosol)
   Genes: ERR1204038.contigs.RAST.CDS.2906 or ERR1204038.contigs.RAST.CDS.2556

23. isotetradecanoyl-cardiolipin synthase (CLPNSI14), EC 2.7.8.-
   2 Phosphatidylglycerol (12-methyltridecanoyl, iso-C14) ⇌ cardiolipin (12-methyl-tridecanoyl, iso-C14) + Glycerol  (cytosol)
   Genes: ERR1204038.contigs.RAST.CDS.2556 or ERR1204038.contigs.RAST.CDS.2906

24. isopentadecanoyl-cardiolipin synthase (CLPNSI15), EC 2.7.8.-
   2 Phosphatidylglycerol (13-methyltetradecanoyl, iso-C15) ⇌ cardiolipin (13-methyl-tetradecanoyl, iso-C15) + Glycerol  (cytosol)
   Genes: ERR1204038.contigs.RAST.CDS.2906 or ERR1204038.contigs.RAST.CDS.2556

25. isohexadecanoyl-cardiolipin synthase (CLPNSI16), EC 2.7.8.-
   2 Phosphatidylglycerol (14-methylpentadecanoyl, iso-C16) ⇌ cardiolipin (14-methyl-pentadecanoyl, iso-C16) + Glycerol  (cytosol)
   Genes: ERR1204038.contigs.RAST.CDS.2556 or ERR1204038.contigs.RAST.CDS.2906

26. isoheptadecanoyl-cardiolipin synthase (CLPNSI17), EC 2.7.8.-
   2 Phosphatidylglycerol (15-methyl-hexadecanoyl, iso-C17) ⇌ cardiolipin (15-methyl-hexadecanoyl, iso-C17) + Glycerol  (cytosol)
   Genes: ERR1204038.contigs.RAST.CDS.2906 or ERR1204038.contigs.RAST.CDS.2556

27. Glycerol Kinase (GLYK), EC 2.7.1.30
   ATP + Glycerol → ADP + Glycerol 3-phosphate + H+  (cytosol)
   Genes: ERR1204038.contigs.RAST.CDS.1511

28. anteisoheptadecanoyl-glycerol-3-phosphate O-acyltransferase (G3PATAI17), EC 2.3.1.15
   fa12coa,Anteiso-C17:0 CoA Anteisoheptadecanoyl-CoA + Glycerol 3-phosphate → 1-anteisoheptadecanoyl-sn-glycerol 3-phosphate (14-methyl-hexadecanoyl, anteiso-C17) + CoA  (cytosol)

29. anteisoheptadecanoyl-1-acylglycerol-3-phosphate O-acyltransferase (ACOAAGPATAI17), EC 2.3.1.51
   1-anteisoheptadecanoyl-sn-glycerol 3-phosphate (14-methyl-hexadecanoyl, anteiso-C17) + fa12coa,Anteiso-C17:0 CoA Anteisoheptadecanoyl-CoA → CoA + 1,2-dianteisoheptadecanoyl-sn-glycerol 3-phosphate (14-methyl-hexadecanoyl, anteiso-C17)  (cytosol)
   Genes: ERR1204038.contigs.RAST.CDS.1242

30. anteisoheptadecanoyl-phosphatidate cytidylyltransferase (DASYNAI17), EC 2.7.7.41
   CTP + H+ + 1,2-dianteisoheptadecanoyl-sn-glycerol 3-phosphate (14-methyl-hexadecanoyl, anteiso-C17) → CDP-1,2-dianteisoheptadecanoylglycerol (14-methyl-hexadecanoyl, anteiso-C17) + Diphosphate  (cytosol)
   Genes: ERR1204038.contigs.RAST.CDS.2926

31. anteisoheptadecanoyl-CDPdiacylglycerolsn-glycerol-3-phosphate 3-phosphatidyltransferase (PGSAAI17), EC 2.7.8.5
   CDP-1,2-dianteisoheptadecanoylglycerol (14-methyl-hexadecanoyl, anteiso-C17) + Glycerol 3-phosphate → CMP + H+ + Phosphatidylglycerophosphate (14-methyl-hexadecanoyl, anteiso-C17)  (cytosol)
   Genes: ERR1204038.contigs.RAST.CDS.1216

32. anteisoheptadecanoyl-Phosphatidylglycerophosphate phosphohydrolase (PGPPAI17), EC 3.1.3.27
   H2O + Phosphatidylglycerophosphate (14-methyl-hexadecanoyl, anteiso-C17) → Phosphatidylglycerol (14-methyl-hexadecanoyl, anteiso-C17) + phosphate  (cytosol)
   Genes: ERR1204038.contigs.RAST.CDS.1214

33. anteisoheptadecanoyl-CDPdiacylglycerol-serine O-phosphatidyltransferase (PSSAAI17), EC 2.7.8.8
   CDP-1,2-dianteisoheptadecanoylglycerol (14-methyl-hexadecanoyl, anteiso-C17) + L-serine → CMP + H+ + Phosphatidylserine (14-methyl-hexadecanoyl, anteiso-C17)  (cytosol)
   Genes: ERR1204038.contigs.RAST.CDS.2879

34. anteisoheptadecanoyl-phosphatidylserine decarboxylase (PSDAI17), EC 4.1.1.65
   H+ + Phosphatidylserine (14-methyl-hexadecanoyl, anteiso-C17) → CO2 + Phosphatidylethanolamine (14-methyl-hexadecanoyl, anteiso-C17)  (cytosol)
   Genes: ERR1204038.contigs.RAST.CDS.2880

35. isoheptadecanoyl-glycerol-3-phosphate O-acyltransferase (G3PATI17), EC 2.3.1.15
   Glycerol 3-phosphate + fa11coa, Iso-C17:0 CoA Isoheptadecanoyl-CoA → 1-isoheptadecanoyl-sn-glycerol 3-phosphate (15-methyl-hexadecanoyl, iso-C17) + CoA  (cytosol)

36. isoheptadecanoyl-1-acylglycerol-3-phosphate O-acyltransferase (ACOAAGPATI17), EC 2.3.1.51
   1-isoheptadecanoyl-sn-glycerol 3-phosphate (15-methyl-hexadecanoyl, iso-C17) + fa11coa, Iso-C17:0 CoA Isoheptadecanoyl-CoA → CoA + 1,2-diisoheptadecanoyl-sn-glycerol 3-phosphate (15-methyl-hexadecanoyl, iso-C17)  (cytosol)
   Genes: ERR1204038.contigs.RAST.CDS.1242

37. isoheptadecanoyl-phosphatidate cytidylyltransferase (DASYNI17), EC 2.7.7.41
   CTP + H+ + 1,2-diisoheptadecanoyl-sn-glycerol 3-phosphate (15-methyl-hexadecanoyl, iso-C17) → CDP-1,2-diisoheptadecanoylglycerol (15-methyl-hexadecanoyl, iso-C17) + Diphosphate  (cytosol)
   Genes: ERR1204038.contigs.RAST.CDS.2926

38. isoheptadecanoyl-CDPdiacylglycerolsn-glycerol-3-phosphate 3-phosphatidyltransferase (PGSAI17), EC 2.7.8.5
   CDP-1,2-diisoheptadecanoylglycerol (15-methyl-hexadecanoyl, iso-C17) + Glycerol 3-phosphate → CMP + H+ + Phosphatidylglycerophosphate (15-methyl-hexadecanoyl, iso-C17)  (cytosol)
   Genes: ERR1204038.contigs.RAST.CDS.1216

39. isoheptadecanoyl-Phosphatidylglycerophosphate phosphohydrolase (PGPPI17), EC 3.1.3.27
   H2O + Phosphatidylglycerophosphate (15-methyl-hexadecanoyl, iso-C17) → Phosphatidylglycerol (15-methyl-hexadecanoyl, iso-C17) + phosphate  (cytosol)
   Genes: ERR1204038.contigs.RAST.CDS.1214

40. isoheptadecanoyl-CDPdiacylglycerol-serine O-phosphatidyltransferase (PSSAI17), EC 2.7.8.8
   CDP-1,2-diisoheptadecanoylglycerol (15-methyl-hexadecanoyl, iso-C17) + L-serine → CMP + H+ + Phosphatidylserine (15-methyl-hexadecanoyl, iso-C17)  (cytosol)
   Genes: ERR1204038.contigs.RAST.CDS.2879

41. isoheptadecanoyl-phosphatidylserine decarboxylase (PSDI17), EC 4.1.1.65
   H+ + Phosphatidylserine (15-methyl-hexadecanoyl, iso-C17) → CO2 + Phosphatidylethanolamine (15-methyl-hexadecanoyl, iso-C17)  (cytosol)
   Genes: ERR1204038.contigs.RAST.CDS.2880

42. glycerol-3-phosphate cytidylyltransferase (G3PCT), EC 2.7.7.39
   CTP + Glycerol 3-phosphate + H+ → CDPglycerol + Diphosphate  (cytosol)
   Genes: ERR1204038.contigs.RAST.CDS.642

43. Glycerol-3-Phosphate Dehydrogenase (NAD) (G3PD1), EC 1.1.1.94
   Glycerol 3-phosphate + NAD+ ⇌ Dihydroxyacetone phosphate + H+ + NADH  (cytosol)
   Genes: ERR1204038.contigs.RAST.CDS.2511

44. Alkaline Phosphatase (ALKP), EC 3.1.3.1
   Dihydroxyacetone phosphate + H2O → glycerone + phosphate  (cytosol)
   Genes: ERR1204038.contigs.RAST.CDS.2687 or ERR1204038.contigs.RAST.CDS.936 or ERR1204038.contigs.RAST.CDS.1658

45. glycerol-3-phosphate dehydrogenase (NADP) (G3PD2), EC 1.1.1.94
   Glycerol 3-phosphate + NADP+ → Dihydroxyacetone phosphate + H+ + NADPH  (cytosol)
   Genes: ERR1204038.contigs.RAST.CDS.2511

46. Phosphatidylglycerol synthase (n-C12:0) (PGSA120), EC 2.7.8.5
   CDP-1,2-didodecanoylglycerol + Glycerol 3-phosphate → CMP + H+ + Phosphatidylglycerophosphate (didodecanoyl, n-C12:0)  (cytosol)
   Genes: ERR1204038.contigs.RAST.CDS.1216

47. phosphatidylglycerol phosphate phosphatase (n-C14:0) (PGPP120), EC 3.1.3.27
   H2O + Phosphatidylglycerophosphate (didodecanoyl, n-C12:0) → Phosphatidylglycerol (didodecanoyl, n-C12:0) + phosphate  (cytosol)
   Genes: ERR1204038.contigs.RAST.CDS.1214

48. Phosphatidylglycerol synthase (n-C14:1) (PGSA141), EC 2.7.8.5
   CDP-1,2-ditetradec-7-enoylglycerol + Glycerol 3-phosphate → CMP + H+ + Phosphatidylglycerophosphate (ditetradec-7-enoyl, n-C14:1)  (cytosol)
   Genes: ERR1204038.contigs.RAST.CDS.1216

49. phosphatidylglycerol phosphate phosphatase (n-C14:1) (PGPP141), EC 3.1.3.27
   H2O + Phosphatidylglycerophosphate (ditetradec-7-enoyl, n-C14:1) → Phosphatidylglycerol (ditetradec-7-enoyl, n-C14:1) + phosphate  (cytosol)
   Genes: ERR1204038.contigs.RAST.CDS.1214

50. Phosphatidylglycerol synthase (n-C16:0) (PGSA160), EC 2.7.8.5
   CDP-1,2-dihexadecanoylglycerol + Glycerol 3-phosphate → CMP + H+ + Phosphatidylglycerophosphate (dihexadecanoyl, n-C16:0)  (cytosol)
   Genes: ERR1204038.contigs.RAST.CDS.1216

51. phosphatidylglycerol phosphate phosphatase (n-C16:0) (PGPP160), EC 3.1.3.27
   H2O + Phosphatidylglycerophosphate (dihexadecanoyl, n-C16:0) → Phosphatidylglycerol (dihexadecanoyl, n-C16:0) + phosphate  (cytosol)
   Genes: ERR1204038.contigs.RAST.CDS.1214

52. Phosphatidylglycerol synthase (n-C16:1) (PGSA161), EC 2.7.8.5
   CDP-1,2-dihexadec-9-enoylglycerol + Glycerol 3-phosphate → CMP + H+ + Phosphatidylglycerophosphate (dihexadec-9-enoyl, n-C16:1)  (cytosol)
   Genes: ERR1204038.contigs.RAST.CDS.1216

53. phosphatidylglycerol phosphate phosphatase (n-C16:1) (PGPP161), EC 3.1.3.27
   H2O + Phosphatidylglycerophosphate (dihexadec-9-enoyl, n-C16:1) → Phosphatidylglycerol (dihexadec-9-enoyl, n-C16:1) + phosphate  (cytosol)
   Genes: ERR1204038.contigs.RAST.CDS.1214

54. Phosphatidylglycerol synthase (n-C18:0) (PGSA180), EC 2.7.8.5
   CDP-1,2-dioctadecanoylglycerol + Glycerol 3-phosphate → CMP + H+ + Phosphatidylglycerophosphate (dioctadecanoyl, n-C18:0)  (cytosol)
   Genes: ERR1204038.contigs.RAST.CDS.1216

55. phosphatidylglycerol phosphate phosphatase (n-C18:0) (PGPP180), EC 3.1.3.27
   H2O + Phosphatidylglycerophosphate (dioctadecanoyl, n-C18:0) → Phosphatidylglycerol (dioctadecanoyl, n-C18:0) + phosphate  (cytosol)
   Genes: ERR1204038.contigs.RAST.CDS.1214

56. Phosphatidylglycerol synthase (n-C18:1) (PGSA181), EC 2.7.8.5
   CDP-1,2-dioctadec-11-enoylglycerol + Glycerol 3-phosphate → CMP + H+ + Phosphatidylglycerophosphate (dioctadec-11-enoyl, n-C18:1)  (cytosol)
   Genes: ERR1204038.contigs.RAST.CDS.1216

57. phosphatidylglycerol phosphate phosphatase (n-C18:1) (PGPP181), EC 3.1.3.27
   H2O + Phosphatidylglycerophosphate (dioctadec-11-enoyl, n-C18:1) → Phosphatidylglycerol (dioctadec-11-enoyl, n-C18:1) + phosphate  (cytosol)
   Genes: ERR1204038.contigs.RAST.CDS.1214

58. anteisopentadecanoyl-CDPdiacylglycerolsn-glycerol-3-phosphate 3-phosphatidyltransferase (PGSAAI15), EC 2.7.8.5
   CDP-1,2-dianteisopentadecanoylglycerol (12-methyl-tetradecanoyl, anteiso-C15) + Glycerol 3-phosphate → CMP + H+ + Phosphatidylglycerophosphate (12-methyl-tetradecanoyl, anteiso-C15)  (cytosol)
   Genes: ERR1204038.contigs.RAST.CDS.1216

59. anteisopentadecanoyl-Phosphatidylglycerophosphate phosphohydrolase (PGPPAI15), EC 3.1.3.27
   H2O + Phosphatidylglycerophosphate (12-methyl-tetradecanoyl, anteiso-C15) → Phosphatidylglycerol (12-methyl-tetradecanoyl, anteiso-C15) + phosphate  (cytosol)
   Genes: ERR1204038.contigs.RAST.CDS.1214

60. isotetradecanoyl-CDPdiacylglycerolsn-glycerol-3-phosphate 3-phosphatidyltransferase (PGSAI14), EC 2.7.8.5
   CDP-1,2-diisotetradecanoylglycerol (12-methyl-tridecanoyl, iso-C14) + Glycerol 3-phosphate → CMP + H+ + Phosphatidylglycerophosphate (12-methyltridecanoyl, iso-C14)  (cytosol)
   Genes: ERR1204038.contigs.RAST.CDS.1216

61. isotetradecanoyl-Phosphatidylglycerophosphate phosphohydrolase (PGPPI14), EC 3.1.3.27
   H2O + Phosphatidylglycerophosphate (12-methyltridecanoyl, iso-C14) → Phosphatidylglycerol (12-methyltridecanoyl, iso-C14) + phosphate  (cytosol)
   Genes: ERR1204038.contigs.RAST.CDS.1214

62. isopentadecanoyl-CDPdiacylglycerolsn-glycerol-3-phosphate 3-phosphatidyltransferase (PGSAI15), EC 2.7.8.5
   CDP-1,2-diisopentadecanoylglycerol (13-methyl-tetradecanoyl, iso-C15) + Glycerol 3-phosphate → CMP + H+ + Phosphatidylglycerophosphate (13-methyltetradecanoyl, iso-C15)  (cytosol)
   Genes: ERR1204038.contigs.RAST.CDS.1216

63. isopentadecanoyl-Phosphatidylglycerophosphate phosphohydrolase (PGPPI15), EC 3.1.3.27
   H2O + Phosphatidylglycerophosphate (13-methyltetradecanoyl, iso-C15) → Phosphatidylglycerol (13-methyltetradecanoyl, iso-C15) + phosphate  (cytosol)
   Genes: ERR1204038.contigs.RAST.CDS.1214

64. isohexadecanoyl-CDPdiacylglycerolsn-glycerol-3-phosphate 3-phosphatidyltransferase (PGSAI16), EC 2.7.8.5
   CDP-1,2-diisohexadecanoylglycerol (14-methyl-pentadecanoyl, iso-C16) + Glycerol 3-phosphate → CMP + H+ + Phosphatidylglycerophosphate (14-methylpentadecanoyl, iso-C16)  (cytosol)
   Genes: ERR1204038.contigs.RAST.CDS.1216

65. isohexadecanoyl-Phosphatidylglycerophosphate phosphohydrolase (PGPPI16), EC 3.1.3.27
   H2O + Phosphatidylglycerophosphate (14-methylpentadecanoyl, iso-C16) → Phosphatidylglycerol (14-methylpentadecanoyl, iso-C16) + phosphate  (cytosol)
   Genes: ERR1204038.contigs.RAST.CDS.1214

66. Phosphatidylserine syntase (n-C14:0) (PSSA140), EC 2.7.8.8
   CDP-1,2-ditetradecanoylglycerol + L-serine → CMP + H+ + phosphatidylserine (ditetradecanoyl, n-C14:0)  (cytosol)
   Genes: ERR1204038.contigs.RAST.CDS.2879

67. Phosphatidylserine decarboxylase (n-C14:0) (PSD140), EC 4.1.1.65
   H+ + phosphatidylserine (ditetradecanoyl, n-C14:0) → CO2 + phosphatidylethanolamine (ditetradecanoyl, n-C14:0)  (cytosol)
   Genes: ERR1204038.contigs.RAST.CDS.2880

68. stearoyl-1-acylglycerol-3-phosphate O-acyltransferase (ACOAAGPAT180), EC 2.3.1.51
   1-octadecanoyl-sn-glycerol 3-phosphate + Stearoyl-CoA (n-C18:0CoA) → CoA + 1,2-dioctadecanoyl-sn-glycerol 3-phosphate  (cytosol)
   Genes: ERR1204038.contigs.RAST.CDS.1242

69. CDP-diacylglycerol synthetase (n-C18:0) (DASYN180), EC 2.7.7.41
   CTP + H+ + 1,2-dioctadecanoyl-sn-glycerol 3-phosphate → CDP-1,2-dioctadecanoylglycerol + Diphosphate  (cytosol)
   Genes: ERR1204038.contigs.RAST.CDS.2926

70. Phosphatidylserine syntase (n-C18:0) (PSSA180), EC 2.7.8.8
   CDP-1,2-dioctadecanoylglycerol + L-serine → CMP + H+ + phosphatidylserine (dioctadecanoyl, n-C18:0)  (cytosol)
   Genes: ERR1204038.contigs.RAST.CDS.2879

71. Phosphatidylserine decarboxylase (n-C18:0) (PSD180), EC 4.1.1.65
   H+ + phosphatidylserine (dioctadecanoyl, n-C18:0) → CO2 + phosphatidylethanolamine (dioctadecanoyl, n-C18:0)  (cytosol)
   Genes: ERR1204038.contigs.RAST.CDS.2880

72. palmitoyl-1-acylglycerol-3-phosphate O-acyltransferase (ACOAAGPAT160), EC 2.3.1.51
   1-hexadecanoyl-sn-glycerol 3-phosphate + Palmitoyl-CoA (n-C16:0CoA) → CoA + 1,2-dihexadecanoyl-sn-glycerol 3-phosphate  (cytosol)
   Genes: ERR1204038.contigs.RAST.CDS.1242

73. CDP-diacylglycerol synthetase (n-C16:0) (DASYN160), EC 2.7.7.41
   CTP + H+ + 1,2-dihexadecanoyl-sn-glycerol 3-phosphate → CDP-1,2-dihexadecanoylglycerol + Diphosphate  (cytosol)
   Genes: ERR1204038.contigs.RAST.CDS.2926

74. Phosphatidylserine syntase (n-C16:0) (PSSA160), EC 2.7.8.8
   CDP-1,2-dihexadecanoylglycerol + L-serine → CMP + H+ + phosphatidylserine (dihexadecanoyl, n-C16:0)  (cytosol)
   Genes: ERR1204038.contigs.RAST.CDS.2879

75. Phosphatidylserine decarboxylase (n-C16:0) (PSD160), EC 4.1.1.65
   H+ + phosphatidylserine (dihexadecanoyl, n-C16:0) → CO2 + phosphatidylethanolamine (dihexadecanoyl, n-C16:0)  (cytosol)
   Genes: ERR1204038.contigs.RAST.CDS.2880

76. isotetradecanoyl-1-acylglycerol-3-phosphate O-acyltransferase (ACOAAGPATI14), EC 2.3.1.51
   1-isotetradecanoyl-sn-glycerol 3-phosphate (12-methyl-tridecanoyl, iso-C14) + fa1coa,Iso-C14:0 CoA Isotetradecanoyl-CoA → CoA + H+ + 1,2-diisotetradecanoyl-sn-glycerol 3-phosphate (12-methyl-tridecanoyl, iso-C14)  (cytosol)
   Genes: ERR1204038.contigs.RAST.CDS.1242

77. isotetradecanoyl-phosphatidate cytidylyltransferase (DASYNI14), EC 2.7.7.41
   CTP + H+ + 1,2-diisotetradecanoyl-sn-glycerol 3-phosphate (12-methyl-tridecanoyl, iso-C14) → CDP-1,2-diisotetradecanoylglycerol (12-methyl-tridecanoyl, iso-C14) + Diphosphate  (cytosol)
   Genes: ERR1204038.contigs.RAST.CDS.2926

78. isotetradecanoyl-CDPdiacylglycerol-serine O-phosphatidyltransferase (PSSAI14), EC 2.7.8.8
   CDP-1,2-diisotetradecanoylglycerol (12-methyl-tridecanoyl, iso-C14) + L-serine → CMP + H+ + Phosphatidylserine (12-methyl-tridecanoyl, iso-C14)  (cytosol)
   Genes: ERR1204038.contigs.RAST.CDS.2879

79. isotetradecanoyl-phosphatidylserine decarboxylase (PSDI14), EC 4.1.1.65
   H+ + Phosphatidylserine (12-methyl-tridecanoyl, iso-C14) → CO2 + Phosphatidylethanolamine (12-methyl-tridecanoyl, iso-C14)  (cytosol)
   Genes: ERR1204038.contigs.RAST.CDS.2880

80. isopentadecanoyl-1-acylglycerol-3-phosphate O-acyltransferase (ACOAAGPATI15), EC 2.3.1.51
   1-isopentadecanoyl-sn-glycerol 3-phosphate (13-methyl-tetradecanoyl, iso-C15) + fa3coa,Iso-C15:0 CoA Isopentadecanoyl-CoA → CoA + H+ + 1,2-diisopentadecanoyl-sn-glycerol 3-phosphate (13-methyl-tetradecanoyl, iso-C15)  (cytosol)
   Genes: ERR1204038.contigs.RAST.CDS.1242

81. isopentadecanoyl-phosphatidate cytidylyltransferase (DASYNI15), EC 2.7.7.41
   CTP + H+ + 1,2-diisopentadecanoyl-sn-glycerol 3-phosphate (13-methyl-tetradecanoyl, iso-C15) → CDP-1,2-diisopentadecanoylglycerol (13-methyl-tetradecanoyl, iso-C15) + Diphosphate  (cytosol)
   Genes: ERR1204038.contigs.RAST.CDS.2926

82. isopentadecanoyl-CDPdiacylglycerol-serine O-phosphatidyltransferase (PSSAI15), EC 2.7.8.8
   CDP-1,2-diisopentadecanoylglycerol (13-methyl-tetradecanoyl, iso-C15) + L-serine → CMP + H+ + Phosphatidylserine (13-methyl-tetradecanoyl, iso-C15)  (cytosol)
   Genes: ERR1204038.contigs.RAST.CDS.2879

83. isopentadecanoyl-phosphatidylserine decarboxylase (PSDI15), EC 4.1.1.65
   H+ + Phosphatidylserine (13-methyl-tetradecanoyl, iso-C15) → CO2 + Phosphatidylethanolamine (13-methyl-tetradecanoyl, iso-C15)  (cytosol)
   Genes: ERR1204038.contigs.RAST.CDS.2880

84. isohexadecanoyl-1-acylglycerol-3-phosphate O-acyltransferase (ACOAAGPATI16), EC 2.3.1.51
   1-isohexadecanoyl-sn-glycerol 3-phosphate (14-methyl-pentadecanoyl, iso-C16) + fa6coa,Iso-C16:0 CoA Isohexadecanoyl-CoA → CoA + H+ + 1,2-diisohexadecanoyl-sn-glycerol 3-phosphate (14-methyl-pentadecanoyl, iso-C16)  (cytosol)
   Genes: ERR1204038.contigs.RAST.CDS.1242

85. isohexadecanoyl-phosphatidate cytidylyltransferase (DASYNI16), EC 2.7.7.41
   CTP + H+ + 1,2-diisohexadecanoyl-sn-glycerol 3-phosphate (14-methyl-pentadecanoyl, iso-C16) → CDP-1,2-diisohexadecanoylglycerol (14-methyl-pentadecanoyl, iso-C16) + Diphosphate  (cytosol)
   Genes: ERR1204038.contigs.RAST.CDS.2926

86. isohexadecanoyl-CDPdiacylglycerol-serine O-phosphatidyltransferase (PSSAI16), EC 2.7.8.8
   CDP-1,2-diisohexadecanoylglycerol (14-methyl-pentadecanoyl, iso-C16) + L-serine → CMP + H+ + Phosphatidylserine (14-methyl-pentadecanoyl, iso-C16)  (cytosol)
   Genes: ERR1204038.contigs.RAST.CDS.2879

87. isohexadecanoyl-phosphatidylserine decarboxylase (PSDI16), EC 4.1.1.65
   H+ + Phosphatidylserine (14-methyl-pentadecanoyl, iso-C16) → CO2 + Phosphatidylethanolamine (14-methyl-pentadecanoyl, iso-C16)  (cytosol)
   Genes: ERR1204038.contigs.RAST.CDS.2880

88. anteisopentadecanoyl-1-acylglycerol-3-phosphate O-acyltransferase (ACOAAGPATAI15), EC 2.3.1.51
   1-anteisopentadecanoyl-sn-glycerol 3-phosphate (12-methyl-tetradecanoyl, anteiso-C15) + fa4coa,Anteiso-C15:0 CoA Anteisopentadecanoyl-CoA → CoA + H+ + 1,2-dianteisopentadecanoyl-sn-glycerol 3-phosphate (12-methyl-tetradecanoyl, anteiso-C15)  (cytosol)
   Genes: ERR1204038.contigs.RAST.CDS.1242

89. anteisopentadecanoyl-phosphatidate cytidylyltransferase (DASYNAI15), EC 2.7.7.41
   CTP + H+ + 1,2-dianteisopentadecanoyl-sn-glycerol 3-phosphate (12-methyl-tetradecanoyl, anteiso-C15) → CDP-1,2-dianteisopentadecanoylglycerol (12-methyl-tetradecanoyl, anteiso-C15) + Diphosphate  (cytosol)
   Genes: ERR1204038.contigs.RAST.CDS.2926

90. anteisopentadecanoyl-CDPdiacylglycerol-serine O-phosphatidyltransferase (PSSAAI15), EC 2.7.8.8
   CDP-1,2-dianteisopentadecanoylglycerol (12-methyl-tetradecanoyl, anteiso-C15) + L-serine → CMP + H+ + Phosphatidylserine (12-methyl-tetradecanoyl, anteiso-C15)  (cytosol)
   Genes: ERR1204038.contigs.RAST.CDS.2879

91. anteisopentadecanoyl-phosphatidylserine decarboxylase (PSDAI15), EC 4.1.1.65
   H+ + Phosphatidylserine (12-methyl-tetradecanoyl, anteiso-C15) → CO2 + Phosphatidylethanolamine (12-methyl-tetradecanoyl, anteiso-C15)  (cytosol)
   Genes: ERR1204038.contigs.RAST.CDS.2880

92. CDP-diacylglycerol synthetase (n-C12:0) (DASYN120), EC 2.7.7.41
   CTP + H+ + 1,2-didodecanoyl-sn-glycerol 3-phosphate → CDP-1,2-didodecanoylglycerol + Diphosphate  (cytosol)
   Genes: ERR1204038.contigs.RAST.CDS.2926

93. Phosphatidylserine syntase (n-C12:0) (PSSA120), EC 2.7.8.8
   CDP-1,2-didodecanoylglycerol + L-serine → CMP + H+ + phosphatidylserine (didodecanoyl, n-C12:0)  (cytosol)
   Genes: ERR1204038.contigs.RAST.CDS.2879

94. Phosphatidylserine decarboxylase (n-C12:0) (PSD120), EC 4.1.1.65
   H+ + phosphatidylserine (didodecanoyl, n-C12:0) → CO2 + phosphatidylethanolamine (didodecanoyl, n-C12:0)  (cytosol)
   Genes: ERR1204038.contigs.RAST.CDS.2880

95. 1-tetradecanoyl-sn-glycerol 3-phosphate O-acyltransferase (n-C14:0) (AGPAT140), EC 2.3.1.51
   1-tetradecanoyl-sn-glycerol 3-phosphate + Myristoyl-ACP (n-C14:0ACP) → acyl carrier protein + 1,2-ditetradecanoyl-sn-glycerol 3-phosphate  (cytosol)
   Genes: ERR1204038.contigs.RAST.CDS.1242

96. 1-tetradec-7-enoyl-sn-glycerol 3-phosphate O-acyltransferase (n-C14:1) (AGPAT141), EC 2.3.1.51
   1-tetradec-7-enoyl-sn-glycerol 3-phosphate + cis-tetradec-7-enoyl-[acyl-carrier protein] (n-C14:1) → acyl carrier protein + 1,2-ditetradec-7-enoyl-sn-glycerol 3-phosphate  (cytosol)
   Genes: ERR1204038.contigs.RAST.CDS.1242

97. CDP-diacylglycerol synthetase (n-C14:1) (DASYN141), EC 2.7.7.41
   CTP + H+ + 1,2-ditetradec-7-enoyl-sn-glycerol 3-phosphate → CDP-1,2-ditetradec-7-enoylglycerol + Diphosphate  (cytosol)
   Genes: ERR1204038.contigs.RAST.CDS.2926

98. Phosphatidylserine syntase (n-C14:1) (PSSA141), EC 2.7.8.8
   CDP-1,2-ditetradec-7-enoylglycerol + L-serine → CMP + H+ + phosphatidylserine (ditetradec-7-enoyl, n-C14:1)  (cytosol)
   Genes: ERR1204038.contigs.RAST.CDS.2879

99. Phosphatidylserine decarboxylase (n-C14:1) (PSD141), EC 4.1.1.65
   H+ + phosphatidylserine (ditetradec-7-enoyl, n-C14:1) → CO2 + phosphatidylethanolamine (ditetradec-7-enoyl, n-C14:1)  (cytosol)
   Genes: ERR1204038.contigs.RAST.CDS.2880

100. 1-hexadecanoyl-sn-glycerol 3-phosphate O-acyltransferase (n-C16:0) (AGPAT160), EC 2.3.1.51
   1-hexadecanoyl-sn-glycerol 3-phosphate + Palmitoyl-ACP (n-C16:0ACP) → acyl carrier protein + 1,2-dihexadecanoyl-sn-glycerol 3-phosphate  (cytosol)
   Genes: ERR1204038.contigs.RAST.CDS.1242

101. 1-hexadec-7-enoyl-sn-glycerol 3-phosphate O-acyltransferase (n-C16:1) (AGPAT161), EC 2.3.1.51
   1-hexadec-9-enoyl-sn-glycerol 3-phosphate + cis-hexadec-9-enoyl-[acyl-carrier protein] (n-C16:1) → acyl carrier protein + 1,2-dihexadec-9-enoyl-sn-glycerol 3-phosphate  (cytosol)
   Genes: ERR1204038.contigs.RAST.CDS.1242

102. CDP-diacylglycerol synthetase (n-C16:1) (DASYN161), EC 2.7.7.41
   CTP + H+ + 1,2-dihexadec-9-enoyl-sn-glycerol 3-phosphate → CDP-1,2-dihexadec-9-enoylglycerol + Diphosphate  (cytosol)
   Genes: ERR1204038.contigs.RAST.CDS.2926

103. Phosphatidylserine syntase (n-C16:1) (PSSA161), EC 2.7.8.8
   CDP-1,2-dihexadec-9-enoylglycerol + L-serine → CMP + H+ + phosphatidylserine (dihexadec-9-enoyl, n-C16:1)  (cytosol)
   Genes: ERR1204038.contigs.RAST.CDS.2879

104. Phosphatidylserine decarboxylase (n-C16:1) (PSD161), EC 4.1.1.65
   H+ + phosphatidylserine (dihexadec-9-enoyl, n-C16:1) → CO2 + phosphatidylethanolamine (dihexadec-9enoyl, n-C16:1)  (cytosol)
   Genes: ERR1204038.contigs.RAST.CDS.2880

105. 1-octadecanoyl-sn-glycerol 3-phosphate O-acyltransferase (n-C18:0) (AGPAT180), EC 2.3.1.51
   1-octadecanoyl-sn-glycerol 3-phosphate + Octadecanoyl-ACP (n-C18:0ACP) → acyl carrier protein + 1,2-dioctadecanoyl-sn-glycerol 3-phosphate  (cytosol)
   Genes: ERR1204038.contigs.RAST.CDS.1242

106. 1-octadec-7-enoyl-sn-glycerol 3-phosphate O-acyltransferase (n-C18:1) (AGPAT181), EC 2.3.1.51
   1-octadec-11-enoyl-sn-glycerol 3-phosphate + cis-octadec-11-enoyl-[acyl-carrier protein] (n-C18:1) → acyl carrier protein + 1,2-dioctadec-11-enoyl-sn-glycerol 3-phosphate  (cytosol)
   Genes: ERR1204038.contigs.RAST.CDS.1242

107. CDP-diacylglycerol synthetase (n-C18:1) (DASYN181), EC 2.7.7.41
   CTP + H+ + 1,2-dioctadec-11-enoyl-sn-glycerol 3-phosphate → CDP-1,2-dioctadec-11-enoylglycerol + Diphosphate  (cytosol)
   Genes: ERR1204038.contigs.RAST.CDS.2926

108. Phosphatidylserine syntase (n-C18:1) (PSSA181), EC 2.7.8.8
   CDP-1,2-dioctadec-11-enoylglycerol + L-serine → CMP + H+ + phosphatidylserine (dioctadec-11-enoyl, n-C18:1)  (cytosol)
   Genes: ERR1204038.contigs.RAST.CDS.2879

109. Phosphatidylserine decarboxylase (n-C18:1) (PSD181), EC 4.1.1.65
   H+ + phosphatidylserine (dioctadec-11-enoyl, n-C18:1) → CO2 + phosphatidylethanolamine (dioctadec-11-enoyl, n-C18:1)  (cytosol)
   Genes: ERR1204038.contigs.RAST.CDS.2880

110. diacylglycerol kinase (n-C12:0) (DAGK120), EC 2.7.1.107
   1,2-Diacyl-sn-glycerol (didodecanoyl, n-C12:0) + ATP → ADP + H+ + 1,2-didodecanoyl-sn-glycerol 3-phosphate  (cytosol)
   Genes: ERR1204038.contigs.RAST.CDS.3297

111. diacylglycerol kinase (n-C14:0) (DAGK140), EC 2.7.1.107
   1,2-Diacyl-sn-glycerol (ditetradecanoyl, n-C14:0) + ATP → ADP + H+ + 1,2-ditetradecanoyl-sn-glycerol 3-phosphate  (cytosol)
   Genes: ERR1204038.contigs.RAST.CDS.3297

112. diacylglycerol kinase (n-C14:1) (DAGK141), EC 2.7.1.107
   1,2-Diacyl-sn-glycerol (ditetradec-7-enoyl, n-C14:1) + ATP → ADP + H+ + 1,2-ditetradec-7-enoyl-sn-glycerol 3-phosphate  (cytosol)
   Genes: ERR1204038.contigs.RAST.CDS.3297

113. diacylglycerol kinase (n-C16:0) (DAGK160), EC 2.7.1.107
   1,2-Diacyl-sn-glycerol (dihexadecanoyl, n-C16:0) + ATP → ADP + H+ + 1,2-dihexadecanoyl-sn-glycerol 3-phosphate  (cytosol)
   Genes: ERR1204038.contigs.RAST.CDS.3297

114. diacylglycerol kinase (n-C16:1) (DAGK161), EC 2.7.1.107
   1,2-Diacyl-sn-glycerol (dihexadec-9-enoyl, n-C16:1) + ATP → ADP + H+ + 1,2-dihexadec-9-enoyl-sn-glycerol 3-phosphate  (cytosol)
   Genes: ERR1204038.contigs.RAST.CDS.3297

115. diacylglycerol kinase (n-C18:0) (DAGK180), EC 2.7.1.107
   1,2-Diacyl-sn-glycerol (dioctadecanoyl, n-C18:0) + ATP → ADP + H+ + 1,2-dioctadecanoyl-sn-glycerol 3-phosphate  (cytosol)
   Genes: ERR1204038.contigs.RAST.CDS.3297

116. diacylglycerol kinase (n-C18:1) (DAGK181), EC 2.7.1.107
   1,2-Diacyl-sn-glycerol (dioctadec-11-enoyl, n-C18:1) + ATP → ADP + H+ + 1,2-dioctadec-11-enoyl-sn-glycerol 3-phosphate  (cytosol)
   Genes: ERR1204038.contigs.RAST.CDS.3297

117. Glycerophosphodiester Phosphodiesterase (Glycerophosphocholine) (GPDDA1), EC 3.1.4.2, 3.1.4.46
   sn-Glycero-3-phosphocholine + H2O → Choline + Glycerol 3-phosphate + H+  (cytosol)
   Genes: ERR1204038.contigs.RAST.CDS.2048 or ERR1204038.contigs.RAST.CDS.3361

118. Glycerophosphodiester phosphodiesterase (Glycerophosphoethanolamine) (GPDDA2), EC 3.1.4.46
   sn-Glycero-3-phosphoethanolamine + H2O → Ethanolamine + Glycerol 3-phosphate + H+  (cytosol)
   Genes: ERR1204038.contigs.RAST.CDS.2048 or ERR1204038.contigs.RAST.CDS.3361

119. Glycerophosphodiester phosphodiesterase (Glycerophosphoglycerol) (GPDDA4), EC 3.1.4.46
   Glycerophosphoglycerol + H2O → Glycerol 3-phosphate + Glycerol + H+  (cytosol)
   Genes: ERR1204038.contigs.RAST.CDS.3361 or ERR1204038.contigs.RAST.CDS.2048

120. anteisoheptadecanoyl-Diacylglycerol kinase (IAHDGK), EC 2.7.1.107
   1,2-Dianteisoheptadecanoyl-sn-glycerol + ATP → ADP + H+ + 1,2-dianteisoheptadecanoyl-sn-glycerol 3-phosphate (14-methyl-hexadecanoyl, anteiso-C17)  (cytosol)
   Genes: ERR1204038.contigs.RAST.CDS.3297

121. anteisopentadecanoyl-Diacylglycerol kinase (IAPDGK), EC 2.7.1.107
   1,2-Dianteisopentadecanoyl-sn-glycerol + ATP → ADP + H+ + 1,2-dianteisopentadecanoyl-sn-glycerol 3-phosphate (12-methyl-tetradecanoyl, anteiso-C15)  (cytosol)
   Genes: ERR1204038.contigs.RAST.CDS.3297

122. isoheptadecanoyl-Diacylglycerol kinase (IHDGK), EC 2.7.1.107
   1,2-Diisoheptadecanoyl-sn-glycerol + ATP → ADP + H+ + 1,2-diisoheptadecanoyl-sn-glycerol 3-phosphate (15-methyl-hexadecanoyl, iso-C17)  (cytosol)
   Genes: ERR1204038.contigs.RAST.CDS.3297

123. isohexadecanoyl-Diacylglycerol kinase (IHXDGK), EC 2.7.1.107
   1,2-Diisohexadecanoyl-sn-glycerol + ATP → ADP + H+ + 1,2-diisohexadecanoyl-sn-glycerol 3-phosphate (14-methyl-pentadecanoyl, iso-C16)  (cytosol)
   Genes: ERR1204038.contigs.RAST.CDS.3297

124. isopentadecanoyl-Diacylglycerol kinase (IPDGK), EC 2.7.1.107
   1,2-Diisopentadecanoyl-sn-glycerol + ATP → ADP + H+ + 1,2-diisopentadecanoyl-sn-glycerol 3-phosphate (13-methyl-tetradecanoyl, iso-C15)  (cytosol)
   Genes: ERR1204038.contigs.RAST.CDS.3297

125. isotetradecanoyl-Diacylglycerol kinase (ITDGK), EC 2.7.1.107
   1,2-Diisotetradecanoyl-sn-glycerol + ATP → ADP + H+ + 1,2-diisotetradecanoyl-sn-glycerol 3-phosphate (12-methyl-tridecanoyl, iso-C14)  (cytosol)
   Genes: ERR1204038.contigs.RAST.CDS.3297

Genes: ERR1204038.contigs.RAST.CDS.3120, ERR1204038.contigs.RAST.CDS.1242, ERR1204038.contigs.RAST.CDS.2687, ERR1204038.contigs.RAST.CDS.936, ERR1204038.contigs.RAST.CDS.1658, ERR1204038.contigs.RAST.CDS.2906, ERR1204038.contigs.RAST.CDS.2556, ERR1204038.contigs.RAST.CDS.3297, ERR1204038.contigs.RAST.CDS.2926, ERR1204038.contigs.RAST.CDS.642, ERR1204038.contigs.RAST.CDS.2511, ERR1204038.contigs.RAST.CDS.1511, ERR1204038.contigs.RAST.CDS.2048, ERR1204038.contigs.RAST.CDS.3361, ERR1204038.contigs.RAST.CDS.1214, ERR1204038.contigs.RAST.CDS.1216, ERR1204038.contigs.RAST.CDS.2880, ERR1204038.contigs.RAST.CDS.2879